One subsystem of 16bestgem Ectocarpus fasciculatus MALE, a genome-scale metabolic model of Ectocarpus fasciculatus: 3 reactions and 3 genes.

- S-adenosyl-L-methionine + a phosphatidylethanolamine => a phosphatidyl-N-methylethanolamine + S-adenosyl-L-homocysteine + H+ in the cytosol. LMTase, encoded by E_fasciculatus_M_contig10_605_1.
- S-adenosyl-L-methionine + a phosphatidyl-N-methylethanolamine => a phosphatidyl-N-dimethylethanolamine + H+ + S-adenosyl-L-homocysteine in the cytosol. PLMT, encoded by E_fasciculatus_M_contig52_14401_1 and E_fasciculatus_M_contig68_16319_1.
- S-adenosyl-L-methionine + a phosphatidyl-N-dimethylethanolamine => a phosphatidylcholine + S-adenosyl-L-homocysteine + H+ in the cytosol. phosphatidyl-N-dimethylethanolamine N-methyltransferase, encoded by E_fasciculatus_M_contig52_14401_1 and E_fasciculatus_M_contig68_16319_1.

Genes: E_fasciculatus_M_contig10_605_1, E_fasciculatus_M_contig52_14401_1, E_fasciculatus_M_contig68_16319_1

Subsystem: phosphatidylcholine biosynthesis V